FAD biosynthesis in Siphonobacter curvatus

Class: Cofactor biosynthesis. Proteins placed by automatic annotation (unreviewed entries).

Sub-pathway: FAD from FMN
Step 1 of 1: FAD synthase (EC 2.7.7.2); riboflavin kinase (EC 2.7.1.26). Genes: C5O19_10770 (A0A2S7IR62)
  FMN + ATP + H(+) = FAD + diphosphate [RHEA:17237]
  riboflavin + ATP = FMN + ADP + H(+) [RHEA:14357]
